D-alanine biosynthesis in Crenobacter luteus

Class: Amino-acid biosynthesis. Proteins placed by automatic annotation (unreviewed entries).

Sub-pathway: D-alanine from L-alanine
Step 1 of 1: alanine racemase (EC 5.1.1.1). Genes: alr (AVW16_03470, A0A165ELA1), AVW16_11995 (A0A165F5M8)
  L-alanine = D-alanine [RHEA:20249]
